# Protein modification > phosphorylation > CMGC protein kinase superfamily > CDK protein kinase families > protein kinase (CDKB)

Organism: Cardamine hirsuta
Source: MapMan bin assignment (PLAZA 5.0)

Genes assigned to this bin (4):
CARHR070090, CARHR021400, CARHR164080, CARHR133290

Identifier: 18.4.3.1.2
Parent bin: Protein modification > phosphorylation > CMGC protein kinase superfamily > CDK protein kinase families
